A KEGG organism pathway
Organism: Phalaenopsis equestris (Eukaryotes > Plants > Monocots > Orchid family)
Genes are placed on KEGG's reference pathway by orthology. The organism may not use every step.

Reaction sequence 1
1. D-Fructose 6-phosphate => D-Glucosamine 6-phosphate. L-Glutamine + D-Fructose 6-phosphate <=> L-Glutamate + D-Glucosamine 6-phosphate (R00768, EC 2.6.1.16). Catalysed by glutamine---fructose-6-phosphate transaminase (isomerizing): 110018208.
2. D-Glucosamine 6-phosphate => N-Acetyl-D-glucosamine 6-phosphate. Acetyl-CoA + D-Glucosamine 6-phosphate <=> CoA + N-Acetyl-D-glucosamine 6-phosphate (R02058, EC 2.3.1.4). Catalysed by glucosamine-phosphate N-acetyltransferase: 110033245.
3. N-Acetyl-D-glucosamine 6-phosphate <=> N-Acetyl-alpha-D-glucosamine 1-phosphate (R08193, EC 5.4.2.3). Catalysed by phosphoacetylglucosamine mutase: 110021704.
4. N-Acetyl-alpha-D-glucosamine 1-phosphate => UDP-N-acetyl-alpha-D-glucosamine. UTP + N-Acetyl-alpha-D-glucosamine 1-phosphate <=> Diphosphate + UDP-N-acetyl-alpha-D-glucosamine (R00416, EC 2.7.7.23). Catalysed by UDP-N-acetylglucosamine/UDP-N-acetylgalactosamine diphosphorylase: 110022181.

Reaction sequence 2
1. alpha-D-Glucose => alpha-D-Glucose 6-phosphate. ATP + alpha-D-Glucose <=> ADP + alpha-D-Glucose 6-phosphate (R01786, EC 2.7.1.1). Catalysed by hexokinase: 110018343, 110021152, 110034018.
2. alpha-D-Glucose 6-phosphate <=> D-Glucose 1-phosphate. D-Glucose 1-phosphate <=> alpha-D-Glucose 6-phosphate (R00959, EC 5.4.2.2). Catalysed by phosphoglucomutase: 110026286, 110028533.
3. D-Glucose 1-phosphate <=> UDP-glucose. UTP + D-Glucose 1-phosphate <=> Diphosphate + UDP-glucose (R00289, EC 2.7.7.64, 2.7.7.9). Catalysed by UTP--glucose-1-phosphate uridylyltransferase: 110036747; UDP-sugar pyrophosphorylase: 110033390.

Reaction sequence 3
1. UDP-glucose => UDP-glucuronate. UDP-glucose + H2O + 2 NAD+ <=> UDP-glucuronate + 2 NADH + 2 H+ (R00286, EC 1.1.1.22). Catalysed by UDPglucose 6-dehydrogenase: 110035151, 110035730.
2. UDP-glucuronate => UDP-D-xylose. UDP-glucuronate <=> UDP-D-xylose + CO2 (R01384, EC 4.1.1.35). Catalysed by UDP-glucuronate decarboxylase: 110020586, 110026664, 110030905; UDP-apiose/xylose synthase: 110025871, 110033295.
3. UDP-D-xylose <=> UDP-L-arabinose. UDP-L-arabinose <=> UDP-D-xylose (R01473, EC 5.1.3.5). Catalysed by UDP-arabinose 4-epimerase: 110021291, 110028818, 110028826.

Reaction sequence 4
1. D-Mannose => D-Mannose 6-phosphate. ATP + D-Mannose <=> ADP + D-Mannose 6-phosphate (R01326, EC 2.7.1.1). Catalysed by hexokinase: 110018343, 110021152, 110034018.
2. D-Mannose 6-phosphate <=> D-Mannose 1-phosphate (R01818, EC 5.4.2.8). Catalysed by phosphomannomutase: 110025294.
3. D-Mannose 1-phosphate <=> GDP-mannose. GTP + D-Mannose 1-phosphate <=> Diphosphate + GDP-mannose (R00885, EC 2.7.7.13). Catalysed by mannose-1-phosphate guanylyltransferase: 110025122, 110031392, 110033811, 110035363.

Reaction sequence 5
1. L-Arabinose => beta-L-Arabinose 1-phosphate. ATP + L-Arabinose <=> ADP + beta-L-Arabinose 1-phosphate (R01754, EC 2.7.1.46). Catalysed by L-arabinokinase: 110026877.
2. beta-L-Arabinose 1-phosphate <=> UDP-L-arabinose. UTP + beta-L-Arabinose 1-phosphate <=> Diphosphate + UDP-L-arabinose (R03077, EC 2.7.7.64). Catalysed by UDP-sugar pyrophosphorylase: 110033390.

Reaction sequence 6
1. myo-Inositol => D-Glucuronate. myo-Inositol + Oxygen <=> D-Glucuronate + H2O (R01184, EC 1.13.99.1). Catalysed by inositol oxygenase: 110022012.
2. D-Glucuronate => D-Glucuronate 1-phosphate. ATP + D-Glucuronate <=> ADP + D-Glucuronate 1-phosphate (R01476, EC 2.7.1.43). Catalysed by glucuronokinase: 110037504.
3. D-Glucuronate 1-phosphate <=> UDP-glucuronate. UTP + D-Glucuronate 1-phosphate <=> Diphosphate + UDP-glucuronate (R01381, EC 2.7.7.64). Catalysed by UDP-sugar pyrophosphorylase: 110033390.

Reaction sequence 7
1. L-Fucose => L-Fucose 1-phosphate. ATP + L-Fucose <=> ADP + L-Fucose 1-phosphate (R03161, EC 2.7.1.52). Catalysed by fucokinase / fucose-1-phosphate guanylyltransferase: 110030506.
2. L-Fucose 1-phosphate <=> GDP-L-fucose. GTP + L-Fucose 1-phosphate <=> Diphosphate + GDP-L-fucose (R01951, EC 2.7.7.30). Catalysed by fucokinase / fucose-1-phosphate guanylyltransferase: 110030506.

Further reactions
* N-Acetyl-alpha-D-galactosamine 1-phosphate <=> UDP-N-acetyl-D-galactosamine. UTP + N-Acetyl-alpha-D-galactosamine 1-phosphate <=> Diphosphate + UDP-N-acetyl-D-galactosamine (R10183, EC 2.7.7.83). Catalysed by UDP-N-acetylglucosamine/UDP-N-acetylgalactosamine diphosphorylase: 110022181.
* N-Acetyl-D-glucosamine => N-Acetyl-D-glucosamine 6-phosphate. ATP + N-Acetyl-D-glucosamine <=> ADP + N-Acetyl-D-glucosamine 6-phosphate (R01201, EC 2.7.1.59). Catalysed by N-acetylglucosamine kinase: 110039405.
* D-Fructose 6-phosphate <=> D-Mannose 6-phosphate. D-Mannose 6-phosphate <=> D-Fructose 6-phosphate (R00772, EC 5.3.1.8). Catalysed by mannose-6-phosphate isomerase: 110023626.
* alpha-D-Galactose 1-phosphate <=> UDP-alpha-D-galactose. UDP-glucose + alpha-D-Galactose 1-phosphate <=> D-Glucose 1-phosphate + UDP-alpha-D-galactose (R00955, EC 2.7.7.12). Catalysed by UDPglucose--hexose-1-phosphate uridylyltransferase: 110024590.
* UDP-glucuronate <=> UDP-D-galacturonate (R01385, EC 5.1.3.6). Catalysed by UDP-glucuronate 4-epimerase: 110018481, 110029486, 110029841, 110030735, 110036736.
* UDP-glucose <=> UDP-alpha-D-galactose (R00291, EC 5.1.3.2). Catalysed by UDP-glucose 4-epimerase: 110022233, 110023019, 110027057, 110031226.
* Chitin => N-Acetyl-D-glucosamine. Chitin + H2O <=> N-Acetyl-D-glucosamine + Chitin (R01206, EC 3.2.1.14). Catalysed by chitinase: 110018583, 110022708, 110022770, 110023764, 110023898, 110039124; basic endochitinase B: 110020452.
* D-Glucosamine => D-Glucosamine 6-phosphate. ATP + D-Glucosamine <=> ADP + D-Glucosamine 6-phosphate (R01961, EC 2.7.1.1). Catalysed by hexokinase: 110018343, 110021152, 110034018.
* Chitin => Chitobiose. Chitin + H2O <=> Chitobiose + Chitin (R02334, EC 3.2.1.14). Catalysed by chitinase: 110018583, 110022708, 110022770, 110023764, 110023898, 110039124; basic endochitinase B: 110020452.
* Chitobiose => N-Acetyl-D-glucosamine. Chitobiose + H2O <=> 2 N-Acetyl-D-glucosamine (R00022, EC 3.2.1.52). Catalysed by hexosaminidase: 110020592, 110020744, 110025837, 110026156.
* alpha-D-Glucose 6-phosphate <=> beta-D-Fructose 6-phosphate (R02740, EC 5.3.1.9). Catalysed by glucose-6-phosphate isomerase: 110031398, 110037020.
* alpha-D-Glucose 6-phosphate <=> D-Fructose 6-phosphate (R13199, EC 5.3.1.9). Catalysed by glucose-6-phosphate isomerase: 110031398, 110037020.
* D-Glucose 1-phosphate <=> ADP-glucose. ATP + D-Glucose 1-phosphate <=> Diphosphate + ADP-glucose (R00948, EC 2.7.7.27). Catalysed by glucose-1-phosphate adenylyltransferase: 110020657, 110024068, 110030299.
* UDP-glucose => UDP-6-sulfoquinovose. UDP-glucose + Sulfite <=> UDP-6-sulfoquinovose + H2O (R05775, EC 3.13.1.1). Catalysed by UDP-sulfoquinovose synthase: 110035071.
* UDP-glucuronate => UDP-apiose. UDP-glucuronate <=> UDP-apiose + CO2 (R01386). Catalysed by UDP-apiose/xylose synthase: 110025871, 110033295.
* UDP-D-xylose => 1,4-beta-D-Xylan. UDP-D-xylose + 1,4-beta-D-Xylan <=> UDP + 1,4-beta-D-Xylan (R03928, EC 2.4.2.24). Catalysed by 1,4-beta-D-xylan synthase: 110037910.
* 1,4-beta-D-Xylan => D-Xylose. D-Xylose + 1,4-beta-D-Xylan <=> 1,4-beta-D-Xylan + H2O (R01433, EC 3.2.1.37). Catalysed by xylan 1,4-beta-xylosidase: 110021376.
* UDP-L-arabinose <=> UDP-L-arabinofuranose (R09009, EC 5.4.99.30). Catalysed by reversibly glycosylated polypeptide / UDP-arabinopyranose mutase: 110018726, 110019573.
* Arabinan => L-Arabinose. Arabinan + H2O <=> Arabinan + L-Arabinose (R01762, EC 3.2.1.55). Catalysed by alpha-L-arabinofuranosidase: 110024716, 110028072.
* GDP-mannose <=> GDP-L-galactose (R00889, EC 5.1.3.18). Catalysed by GDP-D-mannose 3', 5'-epimerase: 110024305.
* GDP-mannose <=> GDP-L-gulose (R07672, EC 5.1.3.18). Catalysed by GDP-D-mannose 3', 5'-epimerase: 110024305.
* alpha-D-Galactose 1-phosphate <=> UDP-alpha-D-galactose. UTP + alpha-D-Galactose 1-phosphate <=> Diphosphate + UDP-alpha-D-galactose (R00502, EC 2.7.7.64). Catalysed by UDP-sugar pyrophosphorylase: 110033390.
* 1-Phospho-alpha-D-galacturonate => D-Galacturonate. ATP + D-Galacturonate <=> ADP + 1-Phospho-alpha-D-galacturonate (R01980, EC 2.7.1.44). Catalysed by galacturonokinase: 110036505.
* UDP-D-galacturonate => Pectin. n UDP-D-galacturonate <=> n UDP + Pectin (R05191, EC 2.4.1.43). Catalysed by alpha-1,4-galacturonosyltransferase: 110018902, 110019737, 110021063, 110022418, 110026294, 110027207, 110027290, 110027296, 110031069, 110031454, 110032002, 110033522, 110035873, 110038695.
* D-Fructose => D-Fructose 6-phosphate. ATP + D-Fructose <=> ADP + D-Fructose 6-phosphate (R00760, EC 2.7.1.1, 2.7.1.4). Catalysed by hexokinase: 110018343, 110021152, 110034018; fructokinase: 110022388, 110023132, 110028515, 110035052, 110037155.
* alpha-D-Xylose 1-phosphate <=> UDP-D-xylose. UTP + alpha-D-Xylose 1-phosphate <=> Diphosphate + UDP-D-xylose (R01471, EC 2.7.7.64). Catalysed by UDP-sugar pyrophosphorylase: 110033390.
* N-Acetyl-D-galactosamine => N-Acetyl-alpha-D-galactosamine 1-phosphate. N-Acetyl-D-galactosamine + ATP <=> N-Acetyl-alpha-D-galactosamine 1-phosphate + ADP (R08967, EC 2.7.1.157). Catalysed by N-acetylgalactosamine kinase: 110021877.

Name of this pathway: Amino sugar and nucleotide sugar metabolism - Phalaenopsis equestris
KEGG pathway peq00520
Class: Metabolism > Glycan biosynthesis and metabolism

Modules complete in this genome
* UDP-Glc biosynthesis, Glc => UDP-Glc (M00549)
* UDP-GlcNAc biosynthesis, eukaryotes, Fru-6P => UDP-GlcNAc (M00892)
* UDP-L-Ara biosynthesis, L-Ala => UDP-L-Ala (M00998)
* UDP-Xyl/L-Ara biosynthesis, UDP-Glc => UDP-Xyl => UDP-L-Ala (M00997)
* UDP-GlcA/GalA biosynthesis, UDP-Glc => UDP-GlcA => UDP-GalA (M00999)
* UDP-GlcA biosynthesis, myo-inositol => GlcA => UDP-GlcA (M00994)
* UDP-GlcNAc biosynthesis, GlcNAc => UDP-GlcNAc (M01003)
* GDP-Man biosynthesis, Man => GDP-Man (M01015)
* GDP-L-Fuc biosynthesis, L-Fuc => GDP-L-Fuc (M01001)
* GDP-Man biosynthesis, Fru-6P => GDP-Man (M01000)
